One subsystem of Gut microbiome atlas model msp_1856, a genome-scale metabolic model of unclassified Anaeroplasmataceae (metagenomic species pangenome msp_1856): 5 reactions.
The model file names no subsystems; reactions are grouped by the subsystem or pathway that their identifiers have in BiGG, VMH, KEGG or MetaCyc, so a group may be only a fragment of its pathway.

1. beta-D-Galactosyl-1,4-beta-D-glucosylceramide galactohydrolase, EC 3.2.1.23
   H2O + LacCer -> beta D-Galactose + Glucocerebroside  (cytosol)

2. D-Glucosyl-N-acylsphingosine glucohydrolase, EC 3.2.1.45
   H2O + Glucocerebroside -> D-Glucose + Ceramide  (cytosol)

3. Acylneuraminyl hydrolase, EC 3.2.1.18
   H2O + GM4 -> Neu5Ac + Cerebroside  (cytosol)

4. beta-D-Galactosyl-1,4-beta-D-glucosylceramide galactohydrolase, EC 3.2.1.23
   H2O + LacCer -> Galactose + Glucocerebroside  (cytosol)

5. Digalactosylceramide galactohydrolase, EC 3.2.1.22
   H2O + Digalactosylceramide -> Galactose + Cerebroside  (cytosol)

Subsystem: Sphingolipid metabolism